Organism: Bradyrhizobium commune. Proteins placed by automatic annotation (unreviewed entries).

Sub-pathway: glycolate from 2-phosphoglycolate
Step 1 of 1: phosphoglycolate phosphatase (EC 3.1.3.18). Genes: IC761_22355 (A0A7S9D133)
  2-phosphoglycolate + H2O = glycolate + phosphate [RHEA:14369]

Pathway: glycolate biosynthesis (organic acid metabolism) in Bradyrhizobium commune.
